Organism: Brassica oleracea
Source: MapMan bin assignment (PLAZA 5.0)

Subunit alpha (2):
BolC8t52861H, BolC5t28867H

Subunit beta (2):
BolC3t19895H, BolC5t31617H

MapMan bin: Lipid metabolism > fatty acid biosynthesis > acetyl-CoA generation > plastidial pyruvate dehydrogenase complex > E1 pyruvate dehydrogenase subcomplex
Identifier: 5.1.2.2.1
Parent bin: Lipid metabolism > fatty acid biosynthesis > acetyl-CoA generation > plastidial pyruvate dehydrogenase complex
Child terms with annotated genes: Lipid metabolism > fatty acid biosynthesis > acetyl-CoA generation > plastidial pyruvate dehydrogenase complex > E1 pyruvate dehydrogenase subcomplex > subunit alpha (2); Lipid metabolism > fatty acid biosynthesis > acetyl-CoA generation > plastidial pyruvate dehydrogenase complex > E1 pyruvate dehydrogenase subcomplex > subunit beta (2)
